A KEGG organism pathway
Organism: Bacillus xiamenensis (Prokaryotes > Bacteria > Bacilli > Bacillus)
Projected from a reference pathway through KEGG orthologs, so not all of it need apply to this organism.

Reactions:
- di-trans,poly-cis-Undecaprenyl diphosphate => di-trans,poly-cis-Undecaprenyl phosphate. di-trans,poly-cis-Undecaprenyl diphosphate + H2O <=> di-trans,poly-cis-Undecaprenyl phosphate + Orthophosphate (R05627, EC 3.6.1.27). Catalysed by undecaprenyl-diphosphatase: BK049_13040; undecaprenyl-diphosphatase: BK049_10410.
- UDP-N-acetyl-D-glucosamine + di-trans,poly-cis-Undecaprenyl phosphate => beta-GlcNAc-P-undecaprenol. UDP-N-acetyl-D-glucosamine + di-trans,poly-cis-Undecaprenyl phosphate <=> UDP + beta-GlcNAc-P-undecaprenol (R12808). Catalysed by lipoteichoic acid polyisoprenyl-phosphate beta-N-acetylglucosaminyltransferase: BK049_03995.
- beta-GlcNAc-P-undecaprenol + Polyglycerolphosphate lipoteichoic acid => (DAG)1 (Glc)2 (GlcNAc)1 (Gro)2 (*)1 (P)2. n beta-GlcNAc-P-undecaprenol + Polyglycerolphosphate lipoteichoic acid <=> n di-trans,poly-cis-Undecaprenyl phosphate + G13185 (R12811). Catalysed by lipoteichoic acid glycosylation protein: BK049_03990.
- D-Alanine + (DAG)1 (Glc)2 (GlcNAc)1 (Gro)2 (*)1 (P)2 => (Ala)1 (DAG)1 (Glc)2 (GlcNAc)1 (Gro)2 (*)1 (P)2. ATP + D-Alanine + G13185 <=> AMP + Diphosphate + G13186 (R12812, EC 6.1.1.13). Catalysed by D-alanine--poly(phosphoribitol) ligase subunit 1: BK049_14595; membrane protein involved in D-alanine export: BK049_14600; D-alanine transfer protein: BK049_14610; D-alanine--poly(phosphoribitol) ligase subunit 2: BK049_14605.
- D-Alanine + (DAG)1 (Gal)2 (Glc)1 (Gro)2 (*)1 (P)2 => (Ala)1 (DAG)1 (Gal)2 (Glc)1 (Gro)2 (*)1 (P)2. ATP + D-Alanine + G13192 <=> AMP + Diphosphate + G13193 (R12904, EC 6.1.1.13). Catalysed by D-alanine--poly(phosphoribitol) ligase subunit 1: BK049_14595; membrane protein involved in D-alanine export: BK049_14600; D-alanine transfer protein: BK049_14610; D-alanine--poly(phosphoribitol) ligase subunit 2: BK049_14605.
- UDP-N-acetyl-D-glucosamine + di-trans,poly-cis-Undecaprenyl phosphate => N-Acetyl-alpha-D-glucosaminyl-diphospho-ditrans,octacis-undecaprenol. UDP-N-acetyl-D-glucosamine + di-trans,poly-cis-Undecaprenyl phosphate <=> N-Acetyl-alpha-D-glucosaminyl-diphospho-ditrans,octacis-undecaprenol + UMP (R12859, EC 2.7.8.33). Catalysed by UDP-GlcNAc:undecaprenyl-phosphate/decaprenyl-phosphate GlcNAc-1-phosphate transferase: BK049_10835.
- N-Acetyl-alpha-D-glucosaminyl-diphospho-ditrans,octacis-undecaprenol + UDP-N-acetyl-D-mannosamine => N-Acetyl-beta-D-mannosaminyl-(1->4)-N-acetyl-alpha-D-glucosaminyl-diphospho-ditrans,octacis-undecaprenol. UDP-N-acetyl-D-mannosamine + N-Acetyl-alpha-D-glucosaminyl-diphospho-ditrans,octacis-undecaprenol <=> N-Acetyl-beta-D-mannosaminyl-(1->4)-N-acetyl-alpha-D-glucosaminyl-diphospho-ditrans,octacis-undecaprenol + UDP (R06129, EC 2.4.1.187). Catalysed by N-acetylglucosaminyldiphosphoundecaprenol N-acetyl-beta-D-mannosaminyltransferase: BK049_10715.
- N-Acetyl-beta-D-mannosaminyl-(1->4)-N-acetyl-alpha-D-glucosaminyl-diphospho-ditrans,octacis-undecaprenol + CDP-glycerol => 4-O-[(2R)-1-Glycerophospho]-N-acetyl-beta-D-mannosaminyl-(1->4)-N-acetyl-alpha-D-glucosaminyl-diphospho-ditrans,octacis-undecaprenol. CDP-glycerol + N-Acetyl-beta-D-mannosaminyl-(1->4)-N-acetyl-alpha-D-glucosaminyl-diphospho-ditrans,octacis-undecaprenol <=> CMP + 4-O-[(2R)-1-Glycerophospho]-N-acetyl-beta-D-mannosaminyl-(1->4)-N-acetyl-alpha-D-glucosaminyl-diphospho-ditrans,octacis-undecaprenol (R12860, EC 2.7.8.44). Catalysed by teichoic acid glycerol-phosphate primase: BK049_10710.
- CDP-glycerol + 4-O-[(2R)-1-Glycerophospho]-N-acetyl-beta-D-mannosaminyl-(1->4)-N-acetyl-alpha-D-glucosaminyl-diphospho-ditrans,octacis-undecaprenol => PolyGroP-WTA. n CDP-glycerol + 4-O-[(2R)-1-Glycerophospho]-N-acetyl-beta-D-mannosaminyl-(1->4)-N-acetyl-alpha-D-glucosaminyl-diphospho-ditrans,octacis-undecaprenol <=> n CMP + PolyGroP-WTA (R12861, EC 2.7.8.12). Catalysed by CDP-glycerol glycerophosphotransferase: BK049_10700, BK049_10730.
- PolyGroP-WTA + UDP-D-glucose => alpha-Glycosylated WTA. n UDP-D-glucose + PolyGroP-WTA <=> n UDP + alpha-Glycosylated WTA (R12862, EC 2.4.1.52). Catalysed by poly(glycerol-phosphate) alpha-glucosyltransferase: BK049_10725.
- D-Alanine + alpha-Glycosylated WTA => (Ala)1 (Glc)1 (GlcNAc)1 (Gro)2 (ManNAc)1 (*)1 (P)2 (PP-Und)1. ATP + D-Alanine + alpha-Glycosylated WTA <=> AMP + Diphosphate + G13180 (R12863, EC 6.1.1.13). Catalysed by D-alanine--poly(phosphoribitol) ligase subunit 1: BK049_14595; membrane protein involved in D-alanine export: BK049_14600; D-alanine transfer protein: BK049_14610; D-alanine--poly(phosphoribitol) ligase subunit 2: BK049_14605.
- D-Alanine + beta-Glycosylated WTA => (Ala)1 (Glc)1 (GlcNAc)1 (Gro)1 (ManNAc)1 (Rib-ol)2 (*)1 (P)3 (PP-Und)1. ATP + D-Alanine + beta-Glycosylated WTA <=> AMP + Diphosphate + G13171 (R12867, EC 6.1.1.13). Catalysed by D-alanine--poly(phosphoribitol) ligase subunit 1: BK049_14595; membrane protein involved in D-alanine export: BK049_14600; D-alanine transfer protein: BK049_14610; D-alanine--poly(phosphoribitol) ligase subunit 2: BK049_14605.
- D-Alanine + alpha-O-GlcNAcylated WTA => (Ala)1 (GlcNAc)2 (Gro)2 (ManNAc)1 (Rib-ol)1 (*)1 (P)3 (PP-Und)1. ATP + D-Alanine + alpha-O-GlcNAcylated WTA <=> AMP + Diphosphate + G13175 (R12871, EC 6.1.1.13). Catalysed by D-alanine--poly(phosphoribitol) ligase subunit 1: BK049_14595; membrane protein involved in D-alanine export: BK049_14600; D-alanine transfer protein: BK049_14610; D-alanine--poly(phosphoribitol) ligase subunit 2: BK049_14605.
- D-Alanine + beta-O-GlcNAcylated WTA => (Ala)1 (GlcNAc)2 (Gro)2 (ManNAc)1 (Rib-ol)1 (*)1 (P)3 (PP-Und)1. ATP + D-Alanine + beta-O-GlcNAcylated WTA <=> AMP + Diphosphate + G13177 (R12873, EC 6.1.1.13). Catalysed by D-alanine--poly(phosphoribitol) ligase subunit 1: BK049_14595; membrane protein involved in D-alanine export: BK049_14600; D-alanine transfer protein: BK049_14610; D-alanine--poly(phosphoribitol) ligase subunit 2: BK049_14605.
- D-Alanine + (GlcNAc)2 (Gro)2 (ManNAc)1 (Rib-ol)1 (*)1 (P)3 (PP-Und)1 => (Ala)1 (GlcNAc)2 (Gro)2 (ManNAc)1 (Rib-ol)1 (*)1 (P)3 (PP-Und)1. ATP + D-Alanine + G13178 <=> AMP + Diphosphate + G13179 (R12875, EC 6.1.1.13). Catalysed by D-alanine--poly(phosphoribitol) ligase subunit 1: BK049_14595; membrane protein involved in D-alanine export: BK049_14600; D-alanine transfer protein: BK049_14610; D-alanine--poly(phosphoribitol) ligase subunit 2: BK049_14605.
- UDP-D-glucose + 1,2-Diacyl-sn-glycerol => beta-Glc-DAG. UDP-D-glucose + 1,2-Diacyl-sn-glycerol <=> UDP + beta-Glc-DAG (R12898, EC 2.4.1.315). Catalysed by processive 1,2-diacylglycerol beta-glucosyltransferase: BK049_17290.
- UDP-D-glucose + beta-Glc-DAG => Glc2-DAG. UDP-D-glucose + beta-Glc-DAG <=> UDP + Glc2-DAG (R12899, EC 2.4.1.315). Catalysed by processive 1,2-diacylglycerol beta-glucosyltransferase: BK049_17290.
- Phosphatidylglycerol + Glc2-DAG => GroP-Glc2DAG. Phosphatidylglycerol + Glc2-DAG <=> 1,2-Diacyl-sn-glycerol + GroP-Glc2DAG (R12900, EC 2.7.8.20). Catalysed by lipoteichoic acid synthase: BK049_03735, BK049_04345, BK049_12045, BK049_15855.
- Phosphatidylglycerol + GroP-Glc2DAG => Polyglycerolphosphate lipoteichoic acid. n Phosphatidylglycerol + GroP-Glc2DAG <=> n 1,2-Diacyl-sn-glycerol + Polyglycerolphosphate lipoteichoic acid (R12901). Catalysed by lipoteichoic acid synthase: BK049_03735, BK049_04345, BK049_12045, BK049_15855.
- Phosphatidylglycerol + GroP-Gal-Glc-DAG => Polyglycerolphosphate lipoteichoic acid. n Phosphatidylglycerol + GroP-Gal-Glc-DAG <=> n 1,2-Diacyl-sn-glycerol + Polyglycerolphosphate lipoteichoic acid (R12813). Catalysed by lipoteichoic acid synthase: BK049_03735, BK049_04345, BK049_12045, BK049_15855.

Other genes on the map:
- BK049_02990: LytR family transcriptional regulator [K01005; EC 2.7.8.-]
- BK049_10605: LytR family transcriptional regulator [K01005; EC 2.7.8.-]
- BK049_10760: LytR family transcriptional regulator [K01005; EC 2.7.8.-]
- BK049_10845: LytR family transcriptional regulator [K01005; EC 2.7.8.-]

This pathway is Teichoic acid biosynthesis - Bacillus xiamenensis.
KEGG pathway bxi00552
Class: Metabolism > Glycan biosynthesis and metabolism

Teichoic acids (TAs) are a class of cell surface glycopolymers found in the cell wall of Gram-positive bacteria. They are anionic polymers consisting of glycerol phosphate (GroP) or ribitol phosphate (RboP) repeat units linked by phosphodiester bonds. There are two types of teichoic acids: wall teichoic acid (WTA), which is attached to peptidoglycan by a disaccharide linkage unit, and lipoteichoic acid (LTA), which is attached to the plasma membrane by the Glc-DAG anchor. The repat units of both WTA and LTA may further be modified by glycosyl residues and/or D-alanine esters, generating structural variations.
